Cell cycle organisation > germline development
Davidia involucrata, MapMan bin assignment (PLAZA 5.0)

Identifier: 13.7
Parent bin: Cell cycle organisation
Child terms with annotated genes: Cell cycle organisation > germline development > male germ cell division (12); Cell cycle organisation > germline development > gamete fusion (6); Cell cycle organisation > germline development > central cell fertilization (1); Cell cycle organisation > germline development > embryogenesis (10)

Cell cycle organisation > germline development > male germ cell division (12):
Dinv41879, Dinv13894, Dinv21664, Dinv39253, Dinv28643, Dinv20052, Dinv23109, Dinv01590, Dinv05133, Dinv44081, Dinv43645, Dinv35908

Cell cycle organisation > germline development > gamete fusion (6):
- Dinv33767
- Dinv39001
- Dinv25879
- Dinv29734
- Dinv02717
- Dinv16654

Cell cycle organisation > germline development > central cell fertilization (1):
- Dinv17126

Cell cycle organisation > germline development > embryogenesis (10):
Dinv11890, Dinv18865, Dinv19061, Dinv25072, Dinv28220, Dinv32153, Dinv33921, Dinv38410, Dinv44166, Dinv44496
